Protein translocation > nucleus
Calamus simplicifolius, MapMan bin assignment (PLAZA 5.0)

Identifier: 23.5
Parent bin: Protein translocation
Child terms with annotated genes: Protein translocation > nucleus > nucleocytoplasmic transport (105)

Protein translocation > nucleus > nucleocytoplasmic transport (105):
CALSI_Maker00042214, CALSI_Maker00000832, CALSI_Maker00021828, CALSI_Maker00032957, CALSI_Maker00028711, CALSI_Maker00002493, CALSI_Maker00047667, CALSI_Maker00020436, CALSI_Maker00020712, CALSI_Maker00051191, CALSI_Maker00034104, CALSI_Maker00001825, CALSI_Maker00043554, CALSI_Maker00037262, CALSI_Maker00005528, CALSI_Maker00028807, CALSI_Maker00021117, CALSI_Maker00021792, CALSI_Maker00040498, CALSI_Maker00034292, CALSI_Maker00045313, CALSI_Maker00011375, CALSI_Maker00047278, CALSI_Maker00031745, CALSI_Maker00008916,
CALSI_Maker00011382, CALSI_Maker00047245, CALSI_Maker00001425, CALSI_Maker00024240, CALSI_Maker00016336, CALSI_Maker00022920, CALSI_Maker00038156, CALSI_Maker00047677, CALSI_Maker00034269, CALSI_Maker00000978, CALSI_Maker00000328, CALSI_Maker00023878, CALSI_Maker00050242, CALSI_Maker00045192, CALSI_Maker00031350, CALSI_Maker00015803, CALSI_Maker00007893, CALSI_Maker00005364, CALSI_Maker00049425, CALSI_Maker00034450, CALSI_Maker00032617, CALSI_Maker00019804, CALSI_Maker00014386, CALSI_Maker00030407, CALSI_Maker00050380,
CALSI_Maker00012448, CALSI_Maker00038884, CALSI_Maker00032028, CALSI_Maker00002098, CALSI_Maker00022771, CALSI_Maker00048645, CALSI_Maker00009192, CALSI_Maker00035891, CALSI_Maker00008588, CALSI_Maker00032034, CALSI_Maker00007112, CALSI_Maker00023730, CALSI_Maker00027865, CALSI_Maker00005348, CALSI_Maker00043419, CALSI_Maker00004286, CALSI_Maker00015883, CALSI_Maker00038906, CALSI_Maker00049265, CALSI_Maker00012615, CALSI_Maker00012879, CALSI_Maker00003108, CALSI_Maker00008667, CALSI_Maker00018120, CALSI_Maker00043197,
CALSI_Maker00034460, CALSI_Maker00042949, CALSI_Maker00033506, CALSI_Maker00048110, CALSI_Maker00039322, CALSI_Maker00002060, CALSI_Maker00040910, CALSI_Maker00041380, CALSI_Maker00014513, CALSI_Maker00050713, CALSI_Maker00036893, CALSI_Maker00046064, CALSI_Maker00048203, CALSI_Maker00006975, CALSI_Maker00008816, CALSI_Maker00037325, CALSI_Maker00039148, CALSI_Maker00020665, CALSI_Maker00047675, CALSI_Maker00004283, CALSI_Maker00044171, CALSI_Maker00050589, CALSI_Maker00031331, CALSI_Maker00002593, CALSI_Maker00049445,
CALSI_Maker00019859, CALSI_Maker00024637, CALSI_Maker00007315, CALSI_Maker00047167, CALSI_Maker00004817
